Organism: Cucumis sativus
Source: PlantRegMap
Method: promoter scan with the factor's binding motif, no further support

Genes with the motif in their promoter (974):
Cucsa.163030, Cucsa.165870, Cucsa.308380, Cucsa.113170, Cucsa.092210, Cucsa.146940, Cucsa.147810, Cucsa.050120, Cucsa.046180, Cucsa.394200, Cucsa.166030, Cucsa.043800, Cucsa.122330, Cucsa.311260, Cucsa.266070, Cucsa.172370, Cucsa.142300, Cucsa.124180, Cucsa.337900, Cucsa.395040, Cucsa.378840, Cucsa.338020, Cucsa.085750, Cucsa.147970, Cucsa.365230,
Cucsa.148540, Cucsa.014050, Cucsa.136180, Cucsa.277350, Cucsa.312430, Cucsa.129610, Cucsa.255550, Cucsa.153350, Cucsa.378410, Cucsa.136470, Cucsa.253170, Cucsa.177640, Cucsa.158000, Cucsa.089450, Cucsa.331900, Cucsa.170720, Cucsa.253620, Cucsa.241660, Cucsa.132350, Cucsa.157140, Cucsa.254870, Cucsa.040680, Cucsa.111490, Cucsa.042300, Cucsa.054110,
Cucsa.108300, Cucsa.173440, Cucsa.280770, Cucsa.053560, Cucsa.135800, Cucsa.109930, Cucsa.123670, Cucsa.202000, Cucsa.266110, Cucsa.161410, Cucsa.083810, Cucsa.311200, Cucsa.322210, Cucsa.310860, Cucsa.249980, Cucsa.087870, Cucsa.179000, Cucsa.198360, Cucsa.045460, Cucsa.349160, Cucsa.079400, Cucsa.032000, Cucsa.161520, Cucsa.127390, Cucsa.304690,
Cucsa.244190, Cucsa.256120, Cucsa.056070, Cucsa.197470, Cucsa.142200, Cucsa.074580, Cucsa.215290, Cucsa.283040, Cucsa.249070, Cucsa.056090, Cucsa.101670, Cucsa.104990, Cucsa.044490, Cucsa.077000, Cucsa.340060, Cucsa.155490, Cucsa.176650, Cucsa.307530, Cucsa.131910, Cucsa.184670, Cucsa.299730, Cucsa.378800, Cucsa.206960, Cucsa.284370, Cucsa.326230,
Cucsa.104510, Cucsa.338040, Cucsa.247040, Cucsa.084480, Cucsa.004710, Cucsa.301860, Cucsa.353080, Cucsa.237870, Cucsa.249620, Cucsa.381340, Cucsa.012000, Cucsa.352610, Cucsa.132390, Cucsa.214060, Cucsa.180110, Cucsa.074610, Cucsa.044750, Cucsa.130460, Cucsa.232240, Cucsa.165160, Cucsa.254570, Cucsa.092180, Cucsa.127850, Cucsa.268520, Cucsa.244650,
Cucsa.392470, Cucsa.360580, Cucsa.385850, Cucsa.145100, Cucsa.054160, Cucsa.353260, Cucsa.179860, Cucsa.350880, Cucsa.051680, Cucsa.377700, Cucsa.175690, Cucsa.206900, Cucsa.217870, Cucsa.108810, Cucsa.327630, Cucsa.142410, Cucsa.076160, Cucsa.271140, Cucsa.334790, Cucsa.198530, Cucsa.135730, Cucsa.205590, Cucsa.338820, Cucsa.072810, Cucsa.111530,
Cucsa.021440, Cucsa.285300, Cucsa.271120, Cucsa.116550, Cucsa.119350, Cucsa.161330, Cucsa.254990, Cucsa.185120, Cucsa.182120, Cucsa.357350, Cucsa.107610, Cucsa.196840, Cucsa.176140, Cucsa.213140, Cucsa.349520, Cucsa.202520, Cucsa.363920, Cucsa.084900, Cucsa.063640, Cucsa.058680, Cucsa.378550, Cucsa.213200, Cucsa.132900, Cucsa.115640, Cucsa.049070,
Cucsa.106520, Cucsa.176150, Cucsa.123020, Cucsa.253790, Cucsa.375480, Cucsa.218760, Cucsa.032310, Cucsa.076120, Cucsa.149580, Cucsa.256470, Cucsa.198100, Cucsa.160600, Cucsa.155940, Cucsa.161580, Cucsa.046760, Cucsa.087960, Cucsa.077910, Cucsa.378730, Cucsa.205710, Cucsa.378990, Cucsa.234300, Cucsa.103140, Cucsa.322520, Cucsa.239630, Cucsa.087720,
Cucsa.117410, Cucsa.299400, Cucsa.095070, Cucsa.298550, Cucsa.075330, Cucsa.065880, Cucsa.366560, Cucsa.005260, Cucsa.299620, Cucsa.183320, Cucsa.306970, Cucsa.228150, Cucsa.386820, Cucsa.103360, Cucsa.219490, Cucsa.101690, Cucsa.077620, Cucsa.259580, Cucsa.205600, Cucsa.048130, Cucsa.095460, Cucsa.042760, Cucsa.025160, Cucsa.036130, Cucsa.197340,
Cucsa.147540, Cucsa.162660, Cucsa.140740, Cucsa.311390, Cucsa.281150, Cucsa.037120, Cucsa.152140, Cucsa.285750, Cucsa.043780, Cucsa.338740, Cucsa.237170, Cucsa.232630, Cucsa.286150, Cucsa.031730, Cucsa.126370, Cucsa.117350, Cucsa.276050, Cucsa.160190, Cucsa.092190, Cucsa.308650, Cucsa.235580, Cucsa.328210, Cucsa.201480, Cucsa.164270, Cucsa.051050,
Cucsa.197630, Cucsa.312350, Cucsa.046460, Cucsa.254070, Cucsa.029920, Cucsa.238460, Cucsa.185800, Cucsa.104220, Cucsa.341790, Cucsa.066420, Cucsa.281120, Cucsa.086670, Cucsa.235800, Cucsa.368690, Cucsa.258430, Cucsa.123030, Cucsa.271940, Cucsa.343040, Cucsa.105320, Cucsa.116430, Cucsa.084440, Cucsa.264790, Cucsa.017880, Cucsa.325970, Cucsa.312290,
Cucsa.232350, Cucsa.323000, Cucsa.113470, Cucsa.096250, Cucsa.381760, Cucsa.302750, Cucsa.254800, Cucsa.120270, Cucsa.184270, Cucsa.101150, Cucsa.005330, Cucsa.304730, Cucsa.281570, Cucsa.252540, Cucsa.048850, Cucsa.271070, Cucsa.179950, Cucsa.156890, Cucsa.325910, Cucsa.386000, Cucsa.339350, Cucsa.055990, Cucsa.198540, Cucsa.097420, Cucsa.156200,
Cucsa.113110, Cucsa.144310, Cucsa.162320, Cucsa.249900, Cucsa.205120, Cucsa.092760, Cucsa.349290, Cucsa.370530, Cucsa.108550, Cucsa.047130, Cucsa.167070, Cucsa.122110, Cucsa.158720, Cucsa.059060, Cucsa.136760, Cucsa.225270, Cucsa.177170, Cucsa.177320, Cucsa.072900, Cucsa.240510, Cucsa.065690, Cucsa.035240, Cucsa.184860, Cucsa.049880, Cucsa.197390,
Cucsa.319690, Cucsa.299600, Cucsa.321220, Cucsa.349800, Cucsa.116590, Cucsa.102830, Cucsa.137060, Cucsa.175280, Cucsa.113280, Cucsa.048780, Cucsa.254960, Cucsa.342750, Cucsa.084230, Cucsa.119260, Cucsa.114360, Cucsa.147590, Cucsa.180530, Cucsa.088520, Cucsa.135910, Cucsa.104560, Cucsa.385630, Cucsa.109580, Cucsa.193410, Cucsa.252590, Cucsa.310670,
Cucsa.288830, Cucsa.187010, Cucsa.043400, Cucsa.083840, Cucsa.058930, Cucsa.307410, Cucsa.272270, Cucsa.312760, Cucsa.058510, Cucsa.205620, Cucsa.141980, Cucsa.349280, Cucsa.133360, Cucsa.254190, Cucsa.397710, Cucsa.044730, Cucsa.090880, Cucsa.142690, Cucsa.049840, Cucsa.239880, Cucsa.205160, Cucsa.096590, Cucsa.249290, Cucsa.320420, Cucsa.366550,
Cucsa.226470, Cucsa.181910, Cucsa.283540, Cucsa.272020, Cucsa.101990, Cucsa.348610, Cucsa.178540, Cucsa.160780, Cucsa.174610, Cucsa.364060, Cucsa.151960, Cucsa.284160, Cucsa.044900, Cucsa.196290, Cucsa.141710, Cucsa.053920, Cucsa.254640, Cucsa.341490, Cucsa.079410, Cucsa.044870, Cucsa.197730, Cucsa.077190, Cucsa.132440, Cucsa.326040, Cucsa.088070,
Cucsa.311430, Cucsa.178840, Cucsa.286120, Cucsa.250600, Cucsa.377870, Cucsa.285580, Cucsa.166790, Cucsa.045280, Cucsa.394710, Cucsa.106130, Cucsa.172880, Cucsa.150220, Cucsa.150080, Cucsa.254080, Cucsa.366970, Cucsa.128580, Cucsa.385390, Cucsa.363400, Cucsa.101900, Cucsa.321280, Cucsa.389230, Cucsa.054070, Cucsa.241900, Cucsa.098330, Cucsa.131990,
Cucsa.363240, Cucsa.358950, Cucsa.288580, Cucsa.127500, Cucsa.246960, Cucsa.286340, Cucsa.352180, Cucsa.252430, Cucsa.172090, Cucsa.118650, Cucsa.304030, Cucsa.185600, Cucsa.283490, Cucsa.017950, Cucsa.313200, Cucsa.104910, Cucsa.278230, Cucsa.159710, Cucsa.276300, Cucsa.049870, Cucsa.050230, Cucsa.142100, Cucsa.135670, Cucsa.251870, Cucsa.350770,
Cucsa.264780, Cucsa.306740, Cucsa.338080, Cucsa.176050, Cucsa.258940, Cucsa.286750, Cucsa.280220, Cucsa.124270, Cucsa.254160, Cucsa.083860, Cucsa.097180, Cucsa.271090, Cucsa.380620, Cucsa.218820, Cucsa.239620, Cucsa.161320, Cucsa.136020, Cucsa.398210, Cucsa.046410, Cucsa.359540, Cucsa.056000, Cucsa.106990, Cucsa.103350, Cucsa.370590, Cucsa.385270,
Cucsa.137590, Cucsa.260130, Cucsa.233360, Cucsa.046050, Cucsa.205610, Cucsa.285990, Cucsa.041850, Cucsa.062060, Cucsa.073160, Cucsa.253990, Cucsa.116320, Cucsa.079160, Cucsa.280240, Cucsa.103110, Cucsa.310260, Cucsa.158040, Cucsa.165210, Cucsa.025290, Cucsa.236090, Cucsa.357510, Cucsa.325720, Cucsa.242560, Cucsa.310430, Cucsa.258630, Cucsa.121960,
Cucsa.348960, Cucsa.242810, Cucsa.077890, Cucsa.117260, Cucsa.232220, Cucsa.303940, Cucsa.272210, Cucsa.170770, Cucsa.044080, Cucsa.386700, Cucsa.112930, Cucsa.134710, Cucsa.242670, Cucsa.177390, Cucsa.250350, Cucsa.117130, Cucsa.154520, Cucsa.257210, Cucsa.385330, Cucsa.241970, Cucsa.353100, Cucsa.310180, Cucsa.232420, Cucsa.176240, Cucsa.109240,
Cucsa.111440, Cucsa.254760, Cucsa.110030, Cucsa.332470, Cucsa.043300, Cucsa.320460, Cucsa.327850, Cucsa.157130, Cucsa.353750, Cucsa.176780, Cucsa.288860, Cucsa.334780, Cucsa.012950, Cucsa.330280, Cucsa.065390, Cucsa.149780, Cucsa.103060, Cucsa.359110, Cucsa.388760, Cucsa.328050, Cucsa.286440, Cucsa.093780, Cucsa.100220, Cucsa.378600, Cucsa.391650,
Cucsa.319870, Cucsa.035660, Cucsa.302940, Cucsa.279710, Cucsa.339830, Cucsa.175740, Cucsa.383180, Cucsa.307080, Cucsa.188130, Cucsa.034810, Cucsa.016390, Cucsa.285590, Cucsa.332320, Cucsa.104940, Cucsa.175840, Cucsa.140330, Cucsa.064420, Cucsa.254100, Cucsa.026550, Cucsa.361070, Cucsa.284990, Cucsa.363380, Cucsa.235570, Cucsa.275480, Cucsa.026610,
Cucsa.395030, Cucsa.283220, Cucsa.213550, Cucsa.358550, Cucsa.060540, Cucsa.197750, Cucsa.018040, Cucsa.313660, Cucsa.192370, Cucsa.152900, Cucsa.284760, Cucsa.219820, Cucsa.055920, Cucsa.212940, Cucsa.299560, Cucsa.240980, Cucsa.016360, Cucsa.312390, Cucsa.124980, Cucsa.097850, Cucsa.361130, Cucsa.285020, Cucsa.240940, Cucsa.342210, Cucsa.164800,
Cucsa.104860, Cucsa.116570, Cucsa.075840, Cucsa.095160, Cucsa.234070, Cucsa.307770, Cucsa.162690, Cucsa.395890, Cucsa.322790, Cucsa.074600, Cucsa.183440, Cucsa.285760, Cucsa.273800, Cucsa.119500, Cucsa.320940, Cucsa.312250, Cucsa.045170, Cucsa.255820, Cucsa.125530, Cucsa.124730, Cucsa.062020, Cucsa.118360, Cucsa.142480, Cucsa.150070, Cucsa.398110,
Cucsa.134880, Cucsa.176320, Cucsa.178130, Cucsa.127400, Cucsa.202260, Cucsa.239530, Cucsa.364700, Cucsa.205170, Cucsa.241940, Cucsa.212260, Cucsa.162740, Cucsa.143490, Cucsa.105780, Cucsa.284480, Cucsa.096990, Cucsa.103550, Cucsa.172160, Cucsa.205500, Cucsa.271310, Cucsa.311840, Cucsa.093910, Cucsa.099380, Cucsa.116810, Cucsa.029540, Cucsa.256910,
Cucsa.065540, Cucsa.047800, Cucsa.304200, Cucsa.339220, Cucsa.394810, Cucsa.288980, Cucsa.122650, Cucsa.113720, Cucsa.207240, Cucsa.249930, Cucsa.041590, Cucsa.103720, Cucsa.303760, Cucsa.094970, Cucsa.102820, Cucsa.045730, Cucsa.378900, Cucsa.395690, Cucsa.353140, Cucsa.184740, Cucsa.136160, Cucsa.308440, Cucsa.054230, Cucsa.203600, Cucsa.084760,
Cucsa.107820, Cucsa.058180, Cucsa.128330, Cucsa.083200, Cucsa.255940, Cucsa.308780, Cucsa.188190, Cucsa.117230, Cucsa.111110, Cucsa.048790, Cucsa.252450, Cucsa.370580, Cucsa.085800, Cucsa.303050, Cucsa.095680, Cucsa.017750, Cucsa.136210, Cucsa.041980, Cucsa.126970, Cucsa.179820, Cucsa.120310, Cucsa.337360, Cucsa.191660, Cucsa.334280, Cucsa.147640,
Cucsa.302380, Cucsa.049030, Cucsa.132560, Cucsa.310590, Cucsa.013670, Cucsa.353940, Cucsa.238360, Cucsa.088240, Cucsa.078750, Cucsa.362830, Cucsa.176290, Cucsa.165620, Cucsa.121170, Cucsa.048530, Cucsa.196950, Cucsa.096800, Cucsa.316080, Cucsa.264770, Cucsa.046330, Cucsa.251110, Cucsa.307030, Cucsa.201090, Cucsa.362720, Cucsa.258120, Cucsa.388660,
Cucsa.285260, Cucsa.165610, Cucsa.117270, Cucsa.121080, Cucsa.101880, Cucsa.124030, Cucsa.322340, Cucsa.258900, Cucsa.312370, Cucsa.158610, Cucsa.116340, Cucsa.166750, Cucsa.048630, Cucsa.112650, Cucsa.283390, Cucsa.115610, Cucsa.077550, Cucsa.096900, Cucsa.061680, Cucsa.286450, Cucsa.137330, Cucsa.251240, Cucsa.098810, Cucsa.177220, Cucsa.052660,
Cucsa.281910, Cucsa.075700, Cucsa.031680, Cucsa.174510, Cucsa.360380, Cucsa.117700, Cucsa.045160, Cucsa.311000, Cucsa.341040, Cucsa.126380, Cucsa.391660, Cucsa.077260, Cucsa.076540, Cucsa.128410, Cucsa.163190, Cucsa.360150, Cucsa.096390, Cucsa.395950, Cucsa.321010, Cucsa.023710, Cucsa.129770, Cucsa.148250, Cucsa.242800, Cucsa.139470, Cucsa.319600,
Cucsa.041880, Cucsa.116850, Cucsa.045790, Cucsa.345830, Cucsa.272470, Cucsa.119210, Cucsa.146930, Cucsa.360130, Cucsa.282050, Cucsa.299680, Cucsa.045880, Cucsa.239870, Cucsa.119930, Cucsa.170640, Cucsa.383350, Cucsa.283710, Cucsa.106910, Cucsa.146960, Cucsa.105860, Cucsa.058800, Cucsa.165190, Cucsa.308820, Cucsa.254380, Cucsa.192350, Cucsa.143360,
Cucsa.350820, Cucsa.120150, Cucsa.062070, Cucsa.364720, Cucsa.117790, Cucsa.213780, Cucsa.304020, Cucsa.307370, Cucsa.135470, Cucsa.105900, Cucsa.258660, Cucsa.065710, Cucsa.349640, Cucsa.359650, Cucsa.308770, Cucsa.383480, Cucsa.271640, Cucsa.232590, Cucsa.302010, Cucsa.185030, Cucsa.397200, Cucsa.081300, Cucsa.157170, Cucsa.085870, Cucsa.077040,
Cucsa.340230, Cucsa.066070, Cucsa.340290, Cucsa.342140, Cucsa.303150, Cucsa.051190, Cucsa.140340, Cucsa.251040, Cucsa.257590, Cucsa.236980, Cucsa.379680, Cucsa.108740, Cucsa.313830, Cucsa.175880, Cucsa.139250, Cucsa.359120, Cucsa.161870, Cucsa.199120, Cucsa.127980, Cucsa.285310, Cucsa.133100, Cucsa.360170, Cucsa.012740, Cucsa.046520, Cucsa.050060,
Cucsa.352790, Cucsa.296080, Cucsa.139310, Cucsa.148510, Cucsa.349080, Cucsa.197930, Cucsa.046420, Cucsa.090980, Cucsa.104250, Cucsa.096010, Cucsa.098130, Cucsa.105370, Cucsa.045550, Cucsa.254060, Cucsa.091030, Cucsa.364490, Cucsa.138830, Cucsa.126660, Cucsa.154530, Cucsa.283010, Cucsa.219890, Cucsa.089630, Cucsa.228140, Cucsa.336880, Cucsa.249920,
Cucsa.266040, Cucsa.194320, Cucsa.191410, Cucsa.086960, Cucsa.165020, Cucsa.352690, Cucsa.126790, Cucsa.238470, Cucsa.252460, Cucsa.310410, Cucsa.069410, Cucsa.019360, Cucsa.379610, Cucsa.337780, Cucsa.392790, Cucsa.353730, Cucsa.140610, Cucsa.303020, Cucsa.149820, Cucsa.132990, Cucsa.022910, Cucsa.212410, Cucsa.394070, Cucsa.078590, Cucsa.065780,
Cucsa.125490, Cucsa.046110, Cucsa.096090, Cucsa.139450, Cucsa.098880, Cucsa.099270, Cucsa.258280, Cucsa.091170, Cucsa.300630, Cucsa.307260, Cucsa.016580, Cucsa.037200, Cucsa.385080, Cucsa.135850, Cucsa.124120, Cucsa.090760, Cucsa.176360, Cucsa.286010, Cucsa.118260, Cucsa.158690, Cucsa.112880, Cucsa.003200, Cucsa.150150, Cucsa.123550, Cucsa.332410,
Cucsa.093860, Cucsa.185210, Cucsa.258740, Cucsa.265640, Cucsa.284330, Cucsa.143260, Cucsa.027750, Cucsa.281040, Cucsa.109950, Cucsa.286070, Cucsa.271850, Cucsa.394820, Cucsa.322350, Cucsa.123680, Cucsa.057830, Cucsa.078460, Cucsa.242730, Cucsa.340070, Cucsa.094860, Cucsa.286560, Cucsa.353250, Cucsa.025220, Cucsa.378590, Cucsa.325260, Cucsa.024010,
Cucsa.130120, Cucsa.124240, Cucsa.118970, Cucsa.177410, Cucsa.037180, Cucsa.072610, Cucsa.240950, Cucsa.170070, Cucsa.360330, Cucsa.074520, Cucsa.352200, Cucsa.283660, Cucsa.012980, Cucsa.312950, Cucsa.125330, Cucsa.067250, Cucsa.166340, Cucsa.165600, Cucsa.378720, Cucsa.332630, Cucsa.094730, Cucsa.160580, Cucsa.271480, Cucsa.220010

Regulon: Cucsa.258940 targets
